Nitrogen metabolism in Kribbella catacumbae DSM 19601
Subsystem of EMBL GEMs Kribbella catacumbae DSM 19601, a genome-scale metabolic model of Kribbella catacumbae DSM 19601. It holds 9 reactions and 11 genes.
The model file names no subsystems; reactions are grouped by the subsystem or pathway that their identifiers have in BiGG, VMH, KEGG or MetaCyc, so a group may be only a fragment of its pathway.

- Agmatine + H2O -> H+ + Ammonium + N-Carbamoylputrescine in the cytosol. Agmatine deaminase (EC 3.5.3.12), encoded by WP_020392062.1.
- 2 H+ + 2 H2O + N-Carbamoylputrescine -> Bicarbonate + Ammonium + Putrescine in the cytosol. N-carbamoylputrescine amidohydrolase, encoded by WP_020387032.1.
- Allantoin + H2O -> Allantoate + H+ in the cytosol. Allantoinase (EC 3.5.2.5), encoded by WP_020388140.1 or WP_040454701.1.
- CO2 + 5,10-Methylenetetrahydrofolate + Nicotinamide adenine dinucleotide - reduced + Ammonium -> Glycine + Nicotinamide adenine dinucleotide + 5,6,7,8-Tetrahydrofolate in the cytosol. GLYCL 2 (EC 2.1.2.10), encoded by WP_020387438.1 or WP_020392225.1.
- CO2 + H2O <-> Carbonic acid in the cytosol. Carboxylic acid dissociation, encoded by WP_026162588.1.
- Nicotinamide adenine dinucleotide - reduced + 2 Nitric oxide + 2 O2 -> H+ + Nicotinamide adenine dinucleotide + 2 Nitrate in the cytosol. Nitric oxide dioxygenase (EC 1.14.12.17), encoded by WP_020387895.1.
- 4 H+ + 3 Nicotinamide adenine dinucleotide - reduced + Nitrite -> H2O + 3 Nicotinamide adenine dinucleotide + Ammonium hydroxide in the cytosol. Nitrite reductase (NADH), encoded by WP_020384769.1 and WP_040456765.1 and WP_083934008.1.
- 4 H+ + 3 Nicotinamide adenine dinucleotide phosphate - reduced + Nitrite -> H2O + 3 Nicotinamide adenine dinucleotide phosphate + Ammonium hydroxide in the cytosol. Nitrite reductase (NADPH) (EC 1.7.1.4), encoded by WP_020384769.1 and WP_040456765.1 and WP_083934008.1.
- Oxalureate + Phosphate -> Carbamoyl phosphate + Oxamate in the cytosol. Oxamate transcarbamoylase (EC 2.1.3.5), no gene assigned.